Polycyclic aromatic hydrocarbon degradation - Ruegeria sp. THAF33
KEGG pathway rut00624
Organism: Ruegeria sp. THAF33 (Prokaryotes > Bacteria > Alphaproteobacteria > Ruegeria)
Genes are placed on KEGG's reference pathway by orthology. The organism may not use every step.
Class: Metabolism > Xenobiotics biodegradation and metabolism

Reactions
  4,5-Dihydroxyphthalate => 3,4-Dihydroxybenzoate. 4,5-Dihydroxyphthalate <=> 3,4-Dihydroxybenzoate + CO2 (R01635, EC 4.1.1.55). Catalysed by 4,5-dihydroxyphthalate decarboxylase: pht1 (FIU92_10275).
  4-Hydroxyphthalate => 3-Hydroxybenzoate. 4-Hydroxyphthalate <=> 3-Hydroxybenzoate + CO2 (R05375, EC 4.1.1.55). Catalysed by 4,5-dihydroxyphthalate decarboxylase: pht1.
